15 > 5 > 5 > 2
Solanum tuberosum, MapMan bin assignment (Mercator4 v7, UniTato)

Identifier: 15.5.5.2
Parent bin: RNA processing > tRNA modification > wybutosine modification

Genes assigned to this bin (1):
- Soltu.DM.05G026320
